L-leucine biosynthesis in Bradyrhizobium manausense

Class: Amino-acid biosynthesis. Proteins placed by automatic annotation (unreviewed entries).

Sub-pathway: L-leucine from 3-methyl-2-oxobutanoate
Step 1 of 4: 2-isopropylmalate synthase (EC 2.3.3.13). Genes: leuA (AOQ71_21280, A0A0R3DGZ7)
  3-methyl-2-oxobutanoate + acetyl-CoA + H2O = (2S)-2-isopropylmalate + CoA + H(+) [RHEA:21524]
Step 2 of 4: 3-isopropylmalate dehydratase (EC 4.2.1.33). Genes: leuC (AOQ71_28465, A0A0R3D777), leuD (AOQ71_28470, A0A0R3DDS5), leuD (AOQ71_00960, A0A0R3E636), leuC (AOQ71_01005, A0A0R3EE61)
  (2R,3S)-3-isopropylmalate = (2S)-2-isopropylmalate [RHEA:32287]
Step 3 of 4: 3-isopropylmalate dehydrogenase (EC 1.1.1.85). Genes: leuB (AOQ71_24925, A0A0R3DA15)
  (2R,3S)-3-isopropylmalate + NAD(+) = 4-methyl-2-oxopentanoate + CO2 + NADH [RHEA:32271]
